A KEGG organism pathway
Organism: Ochotona curzoniae (black-lipped pika) (Eukaryotes > Animals > Mammals > Lagomorpha)
The steps and any description are KEGG's general ones. This genome's genes are matched to them by orthology.

## Reactions
* L-Selenocysteine => L-Alanine + Hydrogen selenide. L-Selenocysteine + Reduced acceptor <=> Hydrogen selenide + L-Alanine + Acceptor (R03599, EC 4.4.1.16). Catalysed by selenocysteine lyase: SCLY (121151184).
* Hydrogen selenide => Selenophosphoric acid. ATP + Hydrogen selenide + H2O <=> AMP + Selenophosphoric acid + Orthophosphate (R03595, EC 2.7.9.3). Catalysed by selenide, water dikinase: SEPHS1 (121147935), SEPHS2 (121151540), 121169230, 121171702.
* O-Phosphoseryl-tRNA(Sec) + Selenophosphoric acid => L-Selenocysteinyl-tRNA(Sec). O-Phosphoseryl-tRNA(Sec) + Selenophosphoric acid + H2O <=> L-Selenocysteinyl-tRNA(Sec) + 2 Orthophosphate (R08224, EC 2.9.1.2). Catalysed by O-phospho-L-seryl-tRNASec:L-selenocysteinyl-tRNA synthase: SEPSECS (121146853).
* Dimethyl selenide <=> Trimethylselenonium. S-Adenosyl-L-methionine + Dimethyl selenide <=> S-Adenosyl-L-homocysteine + Trimethylselenonium (R09370, EC 2.1.1.96). Catalysed by methyltransferase: 121145759, INMT (121145857).
* Se-Methyl-L-selenocysteine => Methaneselenol. Se-Methyl-L-selenocysteine + H2O <=> Pyruvate + Ammonia + Methaneselenol (R09366, EC 4.4.1.1, 4.4.1.13). Catalysed by kynurenine---oxoglutarate transaminase / cysteine-S-conjugate beta-lyase / glutamine---phenylpyruvate transaminase: KYAT1 (121144759), KYAT3 (121168548); cystathionine gamma-lyase: CTH (121161041).
* Se-Methyl-L-selenocysteine => Methylselenopyruvate. Se-Methyl-L-selenocysteine + 4-Methylthio-2-oxobutanoic acid <=> Methylselenopyruvate + L-Methionine (R09373, EC 2.6.1.-). Catalysed by kynurenine---oxoglutarate transaminase / cysteine-S-conjugate beta-lyase / glutamine---phenylpyruvate transaminase: KYAT1, KYAT3.
* L-Selenocystathionine => Selenohomocysteine. L-Selenocystathionine + H2O <=> Selenohomocysteine + Ammonia + Pyruvate (R04941, EC 4.4.1.13). Catalysed by kynurenine---oxoglutarate transaminase / cysteine-S-conjugate beta-lyase / glutamine---phenylpyruvate transaminase: KYAT1, KYAT3.
* Selenohomocysteine => L-Selenomethionine. Selenohomocysteine + 5-Methyltetrahydropteroyltri-L-glutamate <=> L-Selenomethionine + Tetrahydropteroyltri-L-glutamate (R09365, EC 2.1.1.13). Catalysed by 5-methyltetrahydrofolate--homocysteine methyltransferase: MTR (121147945).
* L-Selenomethionine => Methaneselenol. L-Selenomethionine + H2O <=> Methaneselenol + Ammonia + 2-Oxobutanoate (R04770, EC 4.4.1.1). Catalysed by cystathionine gamma-lyase: CTH.
* L-Selenomethionine => Selenomethionyl-tRNA(Met). ATP + L-Selenomethionine + tRNA(Met) <=> AMP + Diphosphate + Selenomethionyl-tRNA(Met) (R04773, EC 6.1.1.10). Catalysed by methionyl-tRNA synthetase: MARS2 (121150761).
* Selenite => Hydrogen selenide. Hydrogen selenide + 3 NADP+ + 3 H2O <=> Selenite + 3 NADPH + 5 H+ (R03596, EC 1.8.1.9). Catalysed by thioredoxin reductase (NADPH): TXNRD1 (121159534), TXNRD3 (121165906), TXNRD2 (121172116).
* L-Seryl-tRNA(Sec) => O-Phosphoseryl-tRNA(Sec). L-Seryl-tRNA(Sec) + ATP <=> O-Phosphoseryl-tRNA(Sec) + ADP (R08223, EC 2.7.1.164). Catalysed by O-phosphoseryl-tRNA(Sec) kinase: PSTK (121164086).
* Methylselenic acid => Methaneselenol. 2 NADPH + 2 H+ + Methylselenic acid <=> 2 NADP+ + 2 H2O + Methaneselenol (R09372, EC 1.8.1.9). Catalysed by thioredoxin reductase (NADPH): TXNRD1, TXNRD3, TXNRD2.

Name of this pathway: Selenocompound metabolism - Ochotona curzoniae (black-lipped pika)
KEGG pathway ocz00450
Class: Metabolism > Metabolism of other amino acids
